L-homocysteine biosynthesis in Leptospira perdikensis

Class: Amino-acid biosynthesis. Proteins placed by automatic annotation (unreviewed entries).

Sub-pathway: L-homocysteine from S-adenosyl-L-homocysteine
Step 1 of 1: adenosylhomocysteinase (EC 3.13.2.1). Genes: ahcY (EHQ49_07595, A0A4R9JHM3)
  S-adenosyl-L-homocysteine + H2O = L-homocysteine + adenosine [RHEA:21708]
